Hydrogen sulfide biosynthesis in Clostridium luticellarii

Class: Sulfur metabolism. Proteins placed by automatic annotation (unreviewed entries).

Sub-pathway: sulfite from sulfate
Step 2 of 3: adenylyl-sulfate kinase (EC 2.7.1.25). Genes: cysC (CLLU_30520, A0A2T0BCV6)
  adenosine 5'-phosphosulfate + ATP = 3'-phosphoadenylyl sulfate + ADP + H(+) [RHEA:24152]
